MapMan bin: RNA biosynthesis > RNA polymerase II-dependent transcription > transcription elongation
Species: Trochodendron aralioides
Database: MapMan bin assignment (PLAZA 5.0)
Identifier: 15.3.5
Parent bin: RNA biosynthesis > RNA polymerase II-dependent transcription
Child terms with annotated genes: RNA biosynthesis > RNA polymerase II-dependent transcription > transcription elongation > PAF1C transcription initiation and elongation complex (13); RNA biosynthesis > RNA polymerase II-dependent transcription > transcription elongation > ELONGATOR transcription elongation complex (10); RNA biosynthesis > RNA polymerase II-dependent transcription > transcription elongation > SPT4-SPT5 transcription elongation complex (3); RNA biosynthesis > RNA polymerase II-dependent transcription > transcription elongation > SPT6-IWS1 transcription elongation complex (4); RNA biosynthesis > RNA polymerase II-dependent transcription > transcription elongation > regulatory protein (MINIYO) (1); RNA biosynthesis > RNA polymerase II-dependent transcription > transcription elongation > TFIIs transcription elongation factor (2)

RNA biosynthesis > RNA polymerase II-dependent transcription > transcription elongation > PAF1C transcription initiation and elongation complex (13):
TAR365G0539 TAR369G0672 TAR374G0643 TAR383G0300 TAR383G0903 TAR383G1047 TAR622G0763 TAR623G0538 TAR624G0089 TAR627G0572 TAR629G2996 TAR633G2449 TAR636G0889

RNA biosynthesis > RNA polymerase II-dependent transcription > transcription elongation > ELONGATOR transcription elongation complex (10):
TAR622G1353, TAR623G0755, TAR374G0384, TAR629G2682, TAR371G1111, TAR622G0515, TAR371G0254, TAR369G0783, TAR625G0036, TAR225G0003

RNA biosynthesis > RNA polymerase II-dependent transcription > transcription elongation > SPT4-SPT5 transcription elongation complex (3):
- TAR625G1035
- TAR629G2421
- TAR381G0699

RNA biosynthesis > RNA polymerase II-dependent transcription > transcription elongation > SPT6-IWS1 transcription elongation complex (4):
- TAR369G1079
- TAR623G0852
- TAR623G1658
- TAR636G2155

RNA biosynthesis > RNA polymerase II-dependent transcription > transcription elongation > regulatory protein (MINIYO) (1):
- TAR376G0159

RNA biosynthesis > RNA polymerase II-dependent transcription > transcription elongation > TFIIs transcription elongation factor (2):
- TAR369G0520
- TAR623G1532
